Menaquinone biosynthesis in Pseudoatta argentina

Class: Quinol/quinone metabolism. Proteins placed by automatic annotation (unreviewed entries).

Other members. Genes: Heix (G6Z78_0007419, A0A836F6J2)
